# Fluorobenzoate degradation - Glutamicibacter sp. ZJUTW
KEGG pathway glu00364
Organism: Glutamicibacter sp. ZJUTW (Prokaryotes > Bacteria > Actinomycetota > Glutamicibacter)
Genes are placed on KEGG's reference pathway by orthology. The organism may not use every step.
Class: Metabolism > Xenobiotics biodegradation and metabolism

Reactions:
  2-Fluorobenzoate => 2-Fluorocyclohexadiene-cis,cis-1,2-diol-1-carboxylate. 2-Fluorobenzoate + NADH + H+ + Oxygen <=> 2-Fluorocyclohexadiene-cis,cis-1,2-diol-1-carboxylate + NAD+ (R08100, EC 1.14.12.10). Catalysed by benzoate/toluate 1,2-dioxygenase subunit alpha: benA (F0M17_16135); benzoate/toluate 1,2-dioxygenase subunit beta: benB (F0M17_16130); benzoate/toluate 1,2-dioxygenase reductase component: F0M17_16125.
  2-Fluorobenzoate => 6-Fluorocyclohexadiene-cis,cis-1,2-diol-1-carboxylate. 2-Fluorobenzoate + NADH + H+ + Oxygen <=> 6-Fluorocyclohexadiene-cis,cis-1,2-diol-1-carboxylate + NAD+ (R08101, EC 1.14.12.10). Catalysed by benzoate/toluate 1,2-dioxygenase subunit alpha: benA; benzoate/toluate 1,2-dioxygenase subunit beta: benB; benzoate/toluate 1,2-dioxygenase reductase component: F0M17_16125.
  3-Fluorocatechol => 2-Fluoro-cis,cis-muconate. 3-Fluorocatechol + Oxygen <=> 2-Fluoro-cis,cis-muconate (R08114, EC 1.13.11.1). Catalysed by catechol 1,2-dioxygenase: catA (F0M17_16090).
  4-Fluorocatechol => 3-Fluoro-cis,cis-muconate. 4-Fluorocatechol + Oxygen <=> 3-Fluoro-cis,cis-muconate (R08115, EC 1.13.11.1). Catalysed by catechol 1,2-dioxygenase: catA.
  3-Fluorobenzoate => 3-Fluorocyclohexadiene-cis,cis-1,2-diol-1-carboxylate. 3-Fluorobenzoate + NADH + Oxygen + H+ <=> 3-Fluorocyclohexadiene-cis,cis-1,2-diol-1-carboxylate + NAD+ (R08108, EC 1.14.12.10). Catalysed by benzoate/toluate 1,2-dioxygenase subunit alpha: benA; benzoate/toluate 1,2-dioxygenase subunit beta: benB; benzoate/toluate 1,2-dioxygenase reductase component: F0M17_16125.
  3-Fluorocyclohexadiene-cis,cis-1,2-diol-1-carboxylate => 3-Fluorocatechol. 3-Fluorocyclohexadiene-cis,cis-1,2-diol-1-carboxylate + NAD+ <=> 3-Fluorocatechol + NADH + CO2 + H+ (R08111, EC 1.3.1.25). Catalysed by dihydroxycyclohexadiene carboxylate dehydrogenase: F0M17_16120.
  3-Fluorobenzoate => 5-Fluorocyclohexadiene-cis,cis-1,2-diol-1-carboxylate. 3-Fluorobenzoate + NADH + H+ + Oxygen <=> 5-Fluorocyclohexadiene-cis,cis-1,2-diol-1-carboxylate + NAD+ (R08109, EC 1.14.12.10). Catalysed by benzoate/toluate 1,2-dioxygenase subunit alpha: benA; benzoate/toluate 1,2-dioxygenase subunit beta: benB; benzoate/toluate 1,2-dioxygenase reductase component: F0M17_16125.
  5-Fluorocyclohexadiene-cis,cis-1,2-diol-1-carboxylate => 4-Fluorocatechol. 5-Fluorocyclohexadiene-cis,cis-1,2-diol-1-carboxylate + NAD+ <=> 4-Fluorocatechol + NADH + CO2 + H+ (R08112, EC 1.3.1.25). Catalysed by dihydroxycyclohexadiene carboxylate dehydrogenase: F0M17_16120.
  4-Fluorobenzoate => 4-Fluorocyclohexadiene-cis,cis-1,2-diol-1-carboxylate. 4-Fluorobenzoate + NADH + H+ + Oxygen <=> 4-Fluorocyclohexadiene-cis,cis-1,2-diol-1-carboxylate + NAD+ (R08110, EC 1.14.12.10). Catalysed by benzoate/toluate 1,2-dioxygenase subunit alpha: benA; benzoate/toluate 1,2-dioxygenase subunit beta: benB; benzoate/toluate 1,2-dioxygenase reductase component: F0M17_16125.
  4-Fluorocyclohexadiene-cis,cis-1,2-diol-1-carboxylate => 4-Fluorocatechol. 4-Fluorocyclohexadiene-cis,cis-1,2-diol-1-carboxylate + NAD+ <=> 4-Fluorocatechol + NADH + CO2 + H+ (R08113, EC 1.3.1.25). Catalysed by dihydroxycyclohexadiene carboxylate dehydrogenase: F0M17_16120.

Compounds on the reference map, across all species:
Catechol; 2-Maleylacetate; 2-Chlorobenzoate; 2-Fluorobenzoate; 3-Fluorobenzoate; 4-Chlorobenzoate; 4-Fluorobenzoate; 4-Fluorobenzoyl-CoA; 4-Hydroxybenzoyl-CoA; 3,5-Dibromo-4-hydroxybenzoate; Bromoxynil; 4-Chlorobenzoyl-CoA; 2,4-Dichlorobenzoate; 2,4-Dichlorobenzoyl-CoA; Fluorobenzene; 3,5-Dibromo-4-hydroxybenzamide; 2,6-Dibromophenol; 2,6-Dibromohydroquinone; 2-Bromomaleylacetate; 3-Fluorocatechol; 4-Fluorocatechol; 3-Fluoro-cis,cis-muconate; 2-Fluoro-cis,cis-muconate; 4-Fluoromuconolactone; 5-Fluoromuconolactone; 3-Fluorocyclohexadiene-cis,cis-1,2-diol-1-carboxylate; 5-Fluorocyclohexadiene-cis,cis-1,2-diol-1-carboxylate; 4-Fluorocyclohexadiene-cis,cis-1,2-diol-1-carboxylate; 6-Fluorocyclohexadiene-cis,cis-1,2-diol-1-carboxylate; 2-Fluorocyclohexadiene-cis,cis-1,2-diol-1-carboxylate; 4-Fluorocyclohexadiene-cis,cis-1,2-diol; 1-Fluorocyclohexadiene-cis,cis-1,2-diol

Related pathways:
  Benzoate degradation; Dioxin degradation
